GDP-alpha-D-mannose biosynthesis in Aspergillus thermomutatus

Class: Nucleotide-sugar biosynthesis. Proteins placed by automatic annotation (unreviewed entries).

Sub-pathway: alpha-D-mannose 1-phosphate from D-fructose 6-phosphate
Step 1 of 2: mannose-6-phosphate isomerase (EC 5.3.1.8). Genes: CDV56_102751 (A0A397GDS8), PMI1 (CDV56_107205, A0A397HGL9), CDV56_106716 (A0A397HN68)
  D-mannose 6-phosphate = D-fructose 6-phosphate [RHEA:12356]
Step 2 of 2: phosphomannomutase (EC 5.4.2.8). Genes: CDV56_106985 (A0A397HI91)
  alpha-D-mannose 1-phosphate = D-mannose 6-phosphate [RHEA:11140]

Sub-pathway: GDP-alpha-D-mannose from alpha-D-mannose 1-phosphate (GTP route)
Step 1 of 1: mannose-1-phosphate guanylyltransferase (EC 2.7.7.13). Genes: MPG1 (CDV56_105971, A0A397GNL9)
  alpha-D-mannose 1-phosphate + GTP + H(+) = GDP-alpha-D-mannose + diphosphate [RHEA:15229]
